Protein neddylation in Aspergillus pseudotamarii

Class: Protein modification. Proteins placed by automatic annotation (unreviewed entries).

Other members. Genes: BDV38DRAFT_183123 (A0A5N6SFW6), BDV38DRAFT_240861 (A0A5N6T1H5)
